MapMan bin: Protein translocation > chloroplast > inner envelope TIC translocation system > AAA-ATPase motor complex > FtsH12-FtsHi subcomplex > component FtsH12
Species: Marchantia polymorpha
Database: MapMan bin assignment (MapMan store resource 538)
Identifier: 23.1.3.4.1.1
Parent bin: Protein translocation > chloroplast > inner envelope TIC translocation system > AAA-ATPase motor complex > FtsH12-FtsHi subcomplex

Genes assigned to this bin (1):
- mapoly0006s0083
